Tryptophan metabolism in unclassified Phascolarctobacterium (metagenomic species pangenome msp_0413)
Subsystem of Gut microbiome atlas model msp_0413, a genome-scale metabolic model of unclassified Phascolarctobacterium (metagenomic species pangenome msp_0413). It holds 3 reactions.
The model file names no subsystems; reactions are grouped by the subsystem or pathway that their identifiers have in BiGG, VMH, KEGG or MetaCyc, so a group may be only a fragment of its pathway.

1. Indole-3-acetaldehyde:NAD+ oxidoreductase (rxn01937), EC 1.2.1.3
   H2O + NAD + Indoleacetaldehyde => NADH + 2 H+ + Indoleacetate  (cytosol)

2. Indole-3-acetamide amidohydrolase (rxn02222), EC 3.5.1.4
   H2O + Indole-3-acetamide => NH3 + Indoleacetate  (cytosol)

3. 5-Hydroxyindoleacetaldehyde:NAD+ oxidoreductase (rxn03354), EC 1.2.1.3
   H2O + NAD + 5-Hydroxyindoleacetaldehyde => NADH + 2 H+ + 5-Hydroxyindoleacetate  (cytosol)